Ligand: Spn28Dc
Organism: Drosophila melanogaster
Protein name: Serine protease inhibitor 28Dc

Receptors in cell-cell communication lists:
1. CG9095: listed by FlyPhoneDB2; other; moderate rank; prediction